A KEGG organism pathway
Organism: Sulfurimonas denitrificans (Prokaryotes > Bacteria > Campylobacterota > Sulfurimonas)
Projected from a reference pathway through KEGG orthologs, so not all of it need apply to this organism.

Reactions:
L-Tyrosine => L-Tyrosyl-tRNA(Tyr). ATP + L-Tyrosine + tRNA(Tyr) <=> AMP + Diphosphate + L-Tyrosyl-tRNA(Tyr) (R02918, EC 6.1.1.1). Catalysed by tyrosyl-tRNA synthetase: Suden_0720.
L-Alanine => L-Alanyl-tRNA. ATP + L-Alanine + tRNA(Ala) <=> AMP + Diphosphate + L-Alanyl-tRNA (R03038, EC 6.1.1.7). Catalysed by alanyl-tRNA synthetase: Suden_1898.
L-Arginine => L-Arginyl-tRNA(Arg). ATP + L-Arginine + tRNA(Arg) <=> AMP + Diphosphate + L-Arginyl-tRNA(Arg) (R03646, EC 6.1.1.19). Catalysed by arginyl-tRNA synthetase: Suden_1794.
L-Asparaginyl-tRNA(Asn) => L-Aspartyl-tRNA(Asn). L-Asparaginyl-tRNA(Asn) + L-Glutamate + Orthophosphate + ADP <=> L-Aspartyl-tRNA(Asn) + L-Glutamine + ATP + H2O (R04212, EC 6.3.5.6). Catalysed by aspartyl-tRNA(Asn)/glutamyl-tRNA(Gln) amidotransferase subunit A: Suden_0773; aspartyl-tRNA(Asn)/glutamyl-tRNA(Gln) amidotransferase subunit B: Suden_1333; aspartyl-tRNA(Asn)/glutamyl-tRNA(Gln) amidotransferase subunit C: Suden_1250.
L-Cysteine => L-Cysteinyl-tRNA(Cys). ATP + L-Cysteine + tRNA(Cys) <=> AMP + Diphosphate + L-Cysteinyl-tRNA(Cys) (R03650, EC 6.1.1.16). Catalysed by cysteinyl-tRNA synthetase: Suden_1212.
Glutaminyl-tRNA => L-Glutamyl-tRNA(Gln). Glutaminyl-tRNA + L-Glutamate + Orthophosphate + ADP <=> L-Glutamyl-tRNA(Gln) + L-Glutamine + ATP + H2O (R03905, EC 6.3.5.7). Catalysed by aspartyl-tRNA(Asn)/glutamyl-tRNA(Gln) amidotransferase subunit A: Suden_0773; aspartyl-tRNA(Asn)/glutamyl-tRNA(Gln) amidotransferase subunit B: Suden_1333; aspartyl-tRNA(Asn)/glutamyl-tRNA(Gln) amidotransferase subunit C: Suden_1250.
Glycine => Glycyl-tRNA(Gly). ATP + Glycine + tRNA(Gly) <=> AMP + Diphosphate + Glycyl-tRNA(Gly) (R03654, EC 6.1.1.14). Catalysed by glycyl-tRNA synthetase alpha chain: Suden_1857; glycyl-tRNA synthetase beta chain: Suden_0991.
L-Histidine => L-Histidyl-tRNA(His). ATP + L-Histidine + tRNA(His) <=> AMP + Diphosphate + L-Histidyl-tRNA(His) (R03655, EC 6.1.1.21). Catalysed by histidyl-tRNA synthetase: Suden_1130, Suden_0074.
L-Isoleucine => L-Isoleucyl-tRNA(Ile). ATP + L-Isoleucine + tRNA(Ile) <=> AMP + Diphosphate + L-Isoleucyl-tRNA(Ile) (R03656, EC 6.1.1.5). Catalysed by isoleucyl-tRNA synthetase: Suden_0780.
L-Leucine => L-Leucyl-tRNA. ATP + L-Leucine + tRNA(Leu) <=> AMP + Diphosphate + L-Leucyl-tRNA (R03657, EC 6.1.1.4). Catalysed by leucyl-tRNA synthetase: Suden_1572.
L-Lysine => L-Lysyl-tRNA. ATP + L-Lysine + tRNA(Lys) <=> AMP + Diphosphate + L-Lysyl-tRNA (R03658, EC 6.1.1.6). Catalysed by lysyl-tRNA synthetase, class II: Suden_1273.
L-Methionine => L-Methionyl-tRNA. ATP + L-Methionine + tRNA(Met) <=> AMP + Diphosphate + L-Methionyl-tRNA (R03659, EC 6.1.1.10). Catalysed by methionyl-tRNA synthetase: Suden_1065.
L-Methionyl-tRNA + 10-Formyltetrahydrofolate <=> Tetrahydrofolate + N-Formylmethionyl-tRNA (R03940, EC 2.1.2.9). Catalysed by methionyl-tRNA formyltransferase: Suden_1412.
L-Phenylalanine => L-Phenylalanyl-tRNA(Phe). ATP + L-Phenylalanine + tRNA(Phe) <=> AMP + Diphosphate + L-Phenylalanyl-tRNA(Phe) (R03660, EC 6.1.1.20). Catalysed by phenylalanyl-tRNA synthetase alpha chain: Suden_0869; phenylalanyl-tRNA synthetase beta chain: Suden_0870.
L-Proline => L-Prolyl-tRNA(Pro). ATP + L-Proline + tRNA(Pro) <=> AMP + Diphosphate + L-Prolyl-tRNA(Pro) (R03661, EC 6.1.1.15). Catalysed by prolyl-tRNA synthetase: Suden_0860.
L-Serine => L-Seryl-tRNA(Ser). ATP + L-Serine + tRNA(Ser) <=> AMP + Diphosphate + L-Seryl-tRNA(Ser) (R03662, EC 6.1.1.11). Catalysed by seryl-tRNA synthetase: Suden_1667.
L-Threonine => L-Threonyl-tRNA(Thr). ATP + L-Threonine + tRNA(Thr) <=> AMP + Diphosphate + L-Threonyl-tRNA(Thr) (R03663, EC 6.1.1.3). Catalysed by threonyl-tRNA synthetase: Suden_0066.
L-Tryptophan => L-Tryptophanyl-tRNA(Trp). ATP + L-Tryptophan + tRNA(Trp) <=> AMP + Diphosphate + L-Tryptophanyl-tRNA(Trp) (R03664, EC 6.1.1.2). Catalysed by tryptophanyl-tRNA synthetase: Suden_0389.
L-Valine => L-Valyl-tRNA(Val). ATP + L-Valine + tRNA(Val) <=> AMP + Diphosphate + L-Valyl-tRNA(Val) (R03665, EC 6.1.1.9). Catalysed by valyl-tRNA synthetase: Suden_0737.
L-Aspartate => L-Aspartyl-tRNA(Asp). tRNA(Asp) + L-Aspartate + ATP <=> L-Aspartyl-tRNA(Asp) + Diphosphate + AMP (R05577, EC 6.1.1.12). Catalysed by aspartyl-tRNA synthetase: Suden_1086.
L-Glutamate => L-Glutamyl-tRNA(Glu). tRNA(Glu) + L-Glutamate + ATP <=> L-Glutamyl-tRNA(Glu) + Diphosphate + AMP (R05578, EC 6.1.1.17). Catalysed by glutamyl-tRNA synthetase: Suden_0145, Suden_1059.
L-Serine => L-Seryl-tRNA(Sec). ATP + L-Serine + tRNA(Sec) <=> AMP + Diphosphate + L-Seryl-tRNA(Sec) (R08218, EC 6.1.1.11). Catalysed by seryl-tRNA synthetase: Suden_1667.
L-Seryl-tRNA(Sec) => L-Selenocysteinyl-tRNA(Sec). L-Seryl-tRNA(Sec) + Selenophosphoric acid <=> L-Selenocysteinyl-tRNA(Sec) + Orthophosphate (R08219, EC 2.9.1.1). Catalysed by L-seryl-tRNA(Ser) seleniumtransferase: Suden_0831.

Other genes on the map:
tRNA-Ala1 (Suden_R0019): tRNA-Ala [K14218]
tRNA-Ala2 (Suden_R0023): tRNA-Ala [K14218]
tRNA-Ala3 (Suden_R0032): tRNA-Ala [K14218]
tRNA-Arg2 (Suden_R0010): tRNA-Arg [K14219]
tRNA-Arg1 (Suden_R0009): tRNA-Arg [K14219]
tRNA-Arg3 (Suden_R0053): tRNA-Arg [K14219]
tRNA-Asn1 (Suden_R0027): tRNA-Asn [K14220]
tRNA-Asn2 (Suden_R0028): tRNA-Asn [K14220]
tRNA-Asp1 (Suden_R0036): tRNA-Asp [K14221]
tRNA-Asp2 (Suden_R0040): tRNA-Asp [K14221]
tRNA-Cys1 (Suden_R0003): tRNA-Cys [K14222]
tRNA-Gln2 (Suden_R0048): tRNA-Gln [K14223]
tRNA-Gln1 (Suden_R0046): tRNA-Gln [K14223]
tRNA-Glu3 (Suden_R0029): tRNA-Glu [K14224]
tRNA-Glu2 (Suden_R0044): tRNA-Glu [K14224]
tRNA-Glu1 (Suden_R0038): tRNA-Glu [K14224]
tRNA-Gly2 (Suden_R0005): tRNA-Gly [K14225]
tRNA-Gly1 (Suden_R0014): tRNA-Gly [K14225]
tRNA-His1 (Suden_R0008): tRNA-His [K14226]
tRNA-Ile1 (Suden_R0058): tRNA-Ile [K14227]
tRNA-Leu3 (Suden_R0042): tRNA-Leu [K14228]
tRNA-Leu4 (Suden_R0004): tRNA-Leu [K14228]
tRNA-Leu1 (Suden_R0011): tRNA-Leu [K14228]
tRNA-Leu2 (Suden_R0017): tRNA-Leu [K14228]
tRNA-Lys2 (Suden_R0030): tRNA-Lys [K14229]
tRNA-Lys1 (Suden_R0035): tRNA-Lys [K14229]
tRNA-Met2 (Suden_R0041): tRNA-Met [K14230]
tRNA-Met1 (Suden_R0026): tRNA-Met [K14230]
tRNA-Met3 (Suden_R0045): tRNA-Met [K14230]
tRNA-Met4 (Suden_R0047): tRNA-Met [K14230]
tRNA-Phe1 (Suden_R0050): tRNA-Phe [K14231]
tRNA-Phe2 (Suden_R0051): tRNA-Phe [K14231]
tRNA-Pro1 (Suden_R0007): tRNA-Pro [K14232]
tRNA-Ser2 (Suden_R0049): tRNA-Ser [K14233]
tRNA-Ser3 (Suden_R0002): tRNA-Ser [K14233]
tRNA-Ser1 (Suden_R0001): tRNA-Ser [K14233]
tRNA-Thr2 (Suden_R0015): tRNA-Thr [K14234]
tRNA-Thr1 (Suden_R0012): tRNA-Thr [K14234]
tRNA-Thr3 (Suden_R0055): tRNA-Thr [K14234]
tRNA-Trp1 (Suden_R0016): tRNA-Trp [K14235]
tRNA-Tyr1 (Suden_R0013): tRNA-Tyr [K14236]
tRNA-Val3 (Suden_R0054): tRNA-Val [K14237]
tRNA-Val1 (Suden_R0037): tRNA-Val [K14237]
tRNA-Val2 (Suden_R0039): tRNA-Val [K14237]

This pathway is Aminoacyl-tRNA biosynthesis - Sulfurimonas denitrificans.
KEGG pathway tdn00970
Class: Genetic Information Processing > Translation
